# Multi-process regulation > UPR (Unfolded Protein Response) signalling > S1P/S2P-bZIP17/28 pathway > regulatory co-chaperone (BAG7)

Organism: Davidia involucrata
Source: MapMan bin assignment (PLAZA 5.0)

Genes assigned to this bin (2):
- Dinv28566
- Dinv22950

Identifier: 27.11.2.4
Parent bin: Multi-process regulation > UPR (Unfolded Protein Response) signalling > S1P/S2P-bZIP17/28 pathway
